Glutathione biosynthesis in Muricoccus roseus

Class: Sulfur metabolism. Proteins placed by automatic annotation (unreviewed entries).

Sub-pathway: glutathione from L-cysteine and L-glutamate
Step 2 of 2: glutathione synthase (EC 6.3.2.3). Genes: gshB (SAMN02745194_01560, A0A1M6FT45)
  gamma-L-glutamyl-L-cysteine + glycine + ATP = glutathione + ADP + phosphate + H(+) [RHEA:13557]
